ccrgem Chondrus 1.3: guanosine deoxyribonucleotides de novo biosynthesis II
Organism: Chondrus crispus
3 reactions and 8 genes.

- a reduced NrdH glutaredoxin-like protein + GDP → dGDP + H2O + an oxidized NrdH glutaredoxin-like protein in the cytosol. ribonucleoside-diphosphate reductase beta chain, encoded by (CHC_T00008864001_1) or (CHC_T00008926001_1) or (CHC_T00008864001) or (CHC_T00008926001).
- ATP + dGDP → dGTP + ADP in the cytosol. nucleoside-diphosphate kinase, encoded by (CHC_T00009258001_1) or (CHC_T00009233001_1) or (CHC_T00009258001) or (CHC_T00009233001).
- GDP + a reduced thioredoxin → an oxidized thioredoxin + dGDP + H2O in the cytosol. ribonucleoside-diphosphate reductase alpha chain, encoded by (CHC_T00008864001_1) or (CHC_T00008926001_1) or (CHC_T00008864001) or (CHC_T00008926001).

Genes: CHC_T00008864001_1, CHC_T00008926001_1, CHC_T00008864001, CHC_T00008926001, CHC_T00009258001_1, CHC_T00009233001_1, CHC_T00009258001, CHC_T00009233001